A KEGG organism pathway
Organism: Micromonospora carbonacea (Prokaryotes > Bacteria > Actinomycetota > Micromonospora)
Derived from the reference map by orthology, which does not show that the pathway is active here.

[Reactions]
  UDP-glucose => UDP-glucuronate. UDP-glucose + H2O + 2 NAD+ <=> UDP-glucuronate + 2 NADH + 2 H+ (R00286, EC 1.1.1.22). Catalysed by UDPglucose 6-dehydrogenase: HXZ27_05640.
  L-Gulonate <=> L-Gulono-1,4-lactone. L-Gulono-1,4-lactone + H2O <=> L-Gulonate (R02933, EC 3.1.1.17). Catalysed by gluconolactonase: HXZ27_30145.
  L-Ribulose 5-phosphate <=> D-Xylulose 5-phosphate (R05850, EC 5.1.3.4). Catalysed by L-ribulose-5-phosphate 4-epimerase: HXZ27_13700.
  GDP-mannose <=> GDP-L-galactose (R00889, EC 5.1.3.18). Catalysed by GDP-D-mannose 3', 5'-epimerase: HXZ27_13465.
  L-Galactose => L-Galactono-1,4-lactone. L-Galactose + NAD+ <=> L-Galactono-1,4-lactone + NADH + H+ (R07675, EC 1.1.1.122). Catalysed by D-threo-aldose 1-dehydrogenase: HXZ27_12255.
  D-Glucuronolactone <=> D-Glucarate. D-Glucuronolactone + NAD+ + 2 H2O <=> D-Glucarate + NADH + H+ (R02957, EC 1.2.1.3). Catalysed by aldehyde dehydrogenase (NAD+): HXZ27_04895, HXZ27_12890.
  2,5-Dioxopentanoate <=> 2-Oxoglutarate. 2,5-Dioxopentanoate + NADP+ + H2O <=> 2-Oxoglutarate + NADPH + H+ (R00264, EC 1.2.1.3). Catalysed by aldehyde dehydrogenase (NAD+): HXZ27_04895, HXZ27_12890.
  GDP-mannose <=> GDP-L-gulose (R07672, EC 5.1.3.18). Catalysed by GDP-D-mannose 3', 5'-epimerase: HXZ27_13465.
  GDP-L-gulose <=> GDP-L-galactose (R07673, EC 5.1.3.-). Catalysed by GDP-D-mannose 3', 5'-epimerase: HXZ27_13465.

Name of this pathway: Ascorbate and aldarate metabolism - Micromonospora carbonacea
KEGG pathway mcab00053
Class: Metabolism > Carbohydrate metabolism
